Fatty acid degradation - Mesorhizobium japonicum MAFF 303099
KEGG pathway mlo00071
Organism: Mesorhizobium japonicum MAFF 303099 (Prokaryotes > Bacteria > Alphaproteobacteria > Mesorhizobium)
The steps and any description are KEGG's general ones. This genome's genes are matched to them by orthology.
Class: Metabolism > Lipid metabolism

beta-Oxidation (module M00087, partly present)
1. Palmitoyl-CoA => trans-Hexadec-2-enoyl-CoA. Palmitoyl-CoA + FAD <=> trans-Hexadec-2-enoyl-CoA + FADH2 (R01279, EC 1.3.8.7, 1.3.8.8). Catalysed by acyl-CoA dehydrogenase: mll3094, mlr5042; long-chain-acyl-CoA dehydrogenase: mlr5626.
2. trans-Hexadec-2-enoyl-CoA <=> (S)-3-Hydroxyhexadecanoyl-CoA. (S)-3-Hydroxyhexadecanoyl-CoA <=> trans-Hexadec-2-enoyl-CoA + H2O (R04738, EC 4.2.1.17). Catalysed by enoyl-CoA hydratase: mll5584; 3-hydroxyacyl-CoA dehydrogenase / enoyl-CoA hydratase / 3-hydroxybutyryl-CoA epimerase: mlr5629.
3. (S)-3-Hydroxyhexadecanoyl-CoA <=> 3-Oxopalmitoyl-CoA. (S)-3-Hydroxyhexadecanoyl-CoA + NAD+ <=> 3-Oxopalmitoyl-CoA + NADH + H+ (R04737, EC 1.1.1.35). Catalysed by 3-hydroxyacyl-CoA dehydrogenase / enoyl-CoA hydratase / 3-hydroxybutyryl-CoA epimerase: mlr5629; 3-hydroxyacyl-CoA dehydrogenase: mll4199.
4. 3-Oxopalmitoyl-CoA <=> Tetradecanoyl-CoA + Acetyl-CoA. Reaction R03991. No gene is listed for this step.
5. Tetradecanoyl-CoA => trans-Tetradec-2-enoyl-CoA. Tetradecanoyl-CoA + FAD <=> trans-Tetradec-2-enoyl-CoA + FADH2 (R03990, EC 1.3.8.7, 1.3.8.8). Catalysed by acyl-CoA dehydrogenase: mll3094, mlr5042; long-chain-acyl-CoA dehydrogenase: mlr5626.
6. trans-Tetradec-2-enoyl-CoA <=> (S)-3-Hydroxytetradecanoyl-CoA. (S)-3-Hydroxytetradecanoyl-CoA <=> trans-Tetradec-2-enoyl-CoA + H2O (R04740, EC 4.2.1.17). Catalysed by enoyl-CoA hydratase: mll5584; 3-hydroxyacyl-CoA dehydrogenase / enoyl-CoA hydratase / 3-hydroxybutyryl-CoA epimerase: mlr5629.
7. (S)-3-Hydroxytetradecanoyl-CoA <=> 3-Oxotetradecanoyl-CoA. (S)-3-Hydroxytetradecanoyl-CoA + NAD+ <=> 3-Oxotetradecanoyl-CoA + NADH (R04739, EC 1.1.1.35). Catalysed by 3-hydroxyacyl-CoA dehydrogenase / enoyl-CoA hydratase / 3-hydroxybutyryl-CoA epimerase: mlr5629; 3-hydroxyacyl-CoA dehydrogenase: mll4199.
8. 3-Oxotetradecanoyl-CoA <=> Lauroyl-CoA + Acetyl-CoA. Reaction R03858. No gene is listed for this step.
9. Lauroyl-CoA => 2-trans-Dodecenoyl-CoA. Lauroyl-CoA + FAD <=> 2-trans-Dodecenoyl-CoA + FADH2 (R03857, EC 1.3.8.7, 1.3.8.8). Catalysed by acyl-CoA dehydrogenase: mll3094, mlr5042; long-chain-acyl-CoA dehydrogenase: mlr5626.
10. 2-trans-Dodecenoyl-CoA <=> (S)-3-Hydroxydodecanoyl-CoA. (S)-3-Hydroxydodecanoyl-CoA <=> 2-trans-Dodecenoyl-CoA + H2O (R04170, EC 4.2.1.17). Catalysed by enoyl-CoA hydratase: mll5584; 3-hydroxyacyl-CoA dehydrogenase / enoyl-CoA hydratase / 3-hydroxybutyryl-CoA epimerase: mlr5629.
11. (S)-3-Hydroxydodecanoyl-CoA <=> 3-Oxododecanoyl-CoA. (S)-3-Hydroxydodecanoyl-CoA + NAD+ <=> 3-Oxododecanoyl-CoA + NADH + H+ (R04741, EC 1.1.1.35). Catalysed by 3-hydroxyacyl-CoA dehydrogenase / enoyl-CoA hydratase / 3-hydroxybutyryl-CoA epimerase: mlr5629; 3-hydroxyacyl-CoA dehydrogenase: mll4199.
12. 3-Oxododecanoyl-CoA <=> Decanoyl-CoA + Acetyl-CoA. Reaction R04742. No gene is listed for this step.
13. Decanoyl-CoA => trans-Dec-2-enoyl-CoA. Decanoyl-CoA + FAD <=> trans-Dec-2-enoyl-CoA + FADH2 (R04754, EC 1.3.8.7, 1.3.8.8). Catalysed by acyl-CoA dehydrogenase: mll3094, mlr5042; long-chain-acyl-CoA dehydrogenase: mlr5626.
14. trans-Dec-2-enoyl-CoA <=> (S)-Hydroxydecanoyl-CoA. (S)-Hydroxydecanoyl-CoA <=> trans-Dec-2-enoyl-CoA + H2O (R04744, EC 4.2.1.17). Catalysed by enoyl-CoA hydratase: mll5584; 3-hydroxyacyl-CoA dehydrogenase / enoyl-CoA hydratase / 3-hydroxybutyryl-CoA epimerase: mlr5629.
15. (S)-Hydroxydecanoyl-CoA <=> 3-Oxodecanoyl-CoA. (S)-Hydroxydecanoyl-CoA + NAD+ <=> 3-Oxodecanoyl-CoA + NADH + H+ (R04743, EC 1.1.1.35). Catalysed by 3-hydroxyacyl-CoA dehydrogenase: mll4199.
16. 3-Oxodecanoyl-CoA <=> Octanoyl-CoA + Acetyl-CoA. Reaction R03778. No gene is listed for this step.
17. Octanoyl-CoA => trans-Oct-2-enoyl-CoA. Octanoyl-CoA + FAD <=> trans-Oct-2-enoyl-CoA + FADH2 (R03777, EC 1.3.8.7, 1.3.8.8). Catalysed by acyl-CoA dehydrogenase: mll3094, mlr5042; long-chain-acyl-CoA dehydrogenase: mlr5626.
18. trans-Oct-2-enoyl-CoA <=> (S)-3-Hydroxyoctanoyl-CoA. (S)-3-Hydroxyoctanoyl-CoA <=> trans-Oct-2-enoyl-CoA + H2O (R04746, EC 4.2.1.17). Catalysed by enoyl-CoA hydratase: mll5584; 3-hydroxyacyl-CoA dehydrogenase / enoyl-CoA hydratase / 3-hydroxybutyryl-CoA epimerase: mlr5629.
19. (S)-3-Hydroxyoctanoyl-CoA <=> 3-Oxooctanoyl-CoA. (S)-3-Hydroxyoctanoyl-CoA + NAD+ <=> 3-Oxooctanoyl-CoA + NADH + H+ (R04745, EC 1.1.1.35). Catalysed by 3-hydroxyacyl-CoA dehydrogenase / enoyl-CoA hydratase / 3-hydroxybutyryl-CoA epimerase: mlr5629; 3-hydroxyacyl-CoA dehydrogenase: mll4199.
20. 3-Oxooctanoyl-CoA <=> Hexanoyl-CoA + Acetyl-CoA. Reaction R04747. No gene is listed for this step.
21. Hexanoyl-CoA => trans-Hex-2-enoyl-CoA. Hexanoyl-CoA + FAD <=> trans-Hex-2-enoyl-CoA + FADH2 (R04751, EC 1.3.8.7, 1.3.8.8). Catalysed by acyl-CoA dehydrogenase: mll3094, mlr5042; long-chain-acyl-CoA dehydrogenase: mlr5626.
22. trans-Hex-2-enoyl-CoA <=> (S)-Hydroxyhexanoyl-CoA. (S)-Hydroxyhexanoyl-CoA <=> trans-Hex-2-enoyl-CoA + H2O (R04749, EC 4.2.1.17). Catalysed by enoyl-CoA hydratase: mll5584; 3-hydroxyacyl-CoA dehydrogenase / enoyl-CoA hydratase / 3-hydroxybutyryl-CoA epimerase: mlr5629.
23. (S)-Hydroxyhexanoyl-CoA <=> 3-Oxohexanoyl-CoA. (S)-Hydroxyhexanoyl-CoA + NAD+ <=> 3-Oxohexanoyl-CoA + NADH + H+ (R04748, EC 1.1.1.35). Catalysed by 3-hydroxyacyl-CoA dehydrogenase / enoyl-CoA hydratase / 3-hydroxybutyryl-CoA epimerase: mlr5629; 3-hydroxyacyl-CoA dehydrogenase: mll4199.
24. 3-Oxohexanoyl-CoA <=> Butanoyl-CoA + Acetyl-CoA. Acetyl-CoA + Butanoyl-CoA <=> CoA + 3-Oxohexanoyl-CoA (R01177, EC 2.3.1.9). Catalysed by acetyl-CoA C-acetyltransferase: beta-ketothiolase (mlr3847), mlr5628, mlr7614.
25. Butanoyl-CoA => Crotonoyl-CoA. Butanoyl-CoA + FAD <=> FADH2 + Crotonoyl-CoA (R01175, EC 1.3.8.7). Catalysed by acyl-CoA dehydrogenase: mll3094, mlr5042.
26. Crotonoyl-CoA <=> (S)-3-Hydroxybutanoyl-CoA. (S)-3-Hydroxybutanoyl-CoA <=> Crotonoyl-CoA + H2O (R03026, EC 4.2.1.17). Catalysed by enoyl-CoA hydratase: mll5584; 3-hydroxyacyl-CoA dehydrogenase / enoyl-CoA hydratase / 3-hydroxybutyryl-CoA epimerase: mlr5629.
27. (S)-3-Hydroxybutanoyl-CoA <=> Acetoacetyl-CoA. (S)-3-Hydroxybutanoyl-CoA + NAD+ <=> Acetoacetyl-CoA + NADH + H+ (R01975, EC 1.1.1.35). Catalysed by 3-hydroxyacyl-CoA dehydrogenase / enoyl-CoA hydratase / 3-hydroxybutyryl-CoA epimerase: mlr5629; 3-hydroxyacyl-CoA dehydrogenase: mll4199.
28. Acetoacetyl-CoA <=> Acetyl-CoA. 2 Acetyl-CoA <=> CoA + Acetoacetyl-CoA (R00238, EC 2.3.1.9). Catalysed by acetyl-CoA C-acetyltransferase: beta-ketothiolase, mlr5628, mlr7614.

Further reactions
  Hexadecanoic acid <=> Palmitoyl-CoA. ATP + Hexadecanoic acid + CoA <=> AMP + Palmitoyl-CoA + Diphosphate (R01280, EC 6.2.1.3). Catalysed by long-chain-fatty-acid---CoA ligase: mll5415.
  (S)-3-Hydroxybutanoyl-CoA <=> (R)-3-Hydroxybutanoyl-CoA (R03276, EC 5.1.2.3). Catalysed by 3-hydroxyacyl-CoA dehydrogenase / enoyl-CoA hydratase / 3-hydroxybutyryl-CoA epimerase: mlr5629.
  Acyl-carrier protein + Long-chain fatty acid <=> Long-chain acyl-[acyl-carrier protein]. ATP + Long-chain fatty acid + Acyl-carrier protein <=> AMP + Diphosphate + Long-chain acyl-[acyl-carrier protein] (R01406, EC 6.2.1.20). Catalysed by acyl-[acyl-carrier-protein]-phospholipid O-acyltransferase / long-chain-fatty-acid--[acyl-carrier-protein] ligase: mll7824, mlr5451.
  Glutaryl-CoA => Crotonoyl-CoA. Glutaryl-CoA + FAD <=> FADH2 + Crotonoyl-CoA + CO2 (R02487, EC 1.3.8.6). Catalysed by glutaryl-CoA dehydrogenase: mll2878.
  Primary alcohol <=> Aldehyde. Primary alcohol + NAD+ <=> Aldehyde + NADH + H+ (R00623, EC 1.1.1.1). Catalysed by alcohol dehydrogenase: mlr1136; S-(hydroxymethyl)glutathione dehydrogenase / alcohol dehydrogenase: mlr0872.
  Aldehyde <=> Fatty acid. Aldehyde + NAD+ + H2O <=> Fatty acid + NADH + H+ (R00631, EC 1.2.1.3). Catalysed by aldehyde dehydrogenase (NAD+): mll2219, mll2319, mll4783, mll7045, mlr6969.
  Oxidized rubredoxin => Reduced rubredoxin. 2 Reduced rubredoxin + NAD+ + H+ <=> 2 Oxidized rubredoxin + NADH (R02000, EC 1.18.1.3). Catalysed by 3-phenylpropionate/trans-cinnamate dioxygenase ferredoxin reductase component: mll5522, putative ferredoxin reductase (mlr5000).

Modules complete in this genome
  beta-Oxidation, acyl-CoA synthesis (M00086)
